One subsystem of Gut microbiome atlas model msp_0413, a genome-scale metabolic model of unclassified Phascolarctobacterium (metagenomic species pangenome msp_0413): 71 reactions.
The model file names no subsystems; reactions are grouped by the subsystem or pathway that their identifiers have in BiGG, VMH, KEGG or MetaCyc, so a group may be only a fragment of its pathway.

reaction | equation | compartment | EC | gene rule | PMID
ATP phosphohydrolase (protein-secreting) | H2O + ATP -> ADP + Phosphate + H+ | cytosol | 3.6.1.3, 3.6.1.5, 3.6.1.8, 3.6.1.15, 3.6.3.1, 3.6.3.2, 3.6.3.3, 3.6.3.4, 3.6.3.5, 3.6.3.6, 3.6.3.7, 3.6.3.8, 3.6.3.9, 3.6.3.10, 3.6.3.11, 3.6.3.12, 3.6.3.14, 3.6.3.15, 3.6.3.16, 3.6.3.17, 3.6.3.18, 3.6.3.19, 3.6.3.20, 3.6.3.21, 3.6.3.22, 3.6.3.23, 3.6.3.24, 3.6.3.25, 3.6.3.26, 3.6.3.27, 3.6.3.28, 3.6.3.29, 3.6.3.30, 3.6.3.31, 3.6.3.32, 3.6.3.33, 3.6.3.34, 3.6.3.35, 3.6.3.36, 3.6.3.37, 3.6.3.38, 3.6.3.39, 3.6.3.40, 3.6.3.41, 3.6.3.42, 3.6.3.43, 3.6.3.44, 3.6.3.46, 3.6.3.47, 3.6.3.48, 3.6.3.49, 3.6.3.50, 3.6.3.51, 3.6.3.52, 3.6.3.53, 3.6.4.1, 3.6.4.2, 3.6.4.3, 3.6.4.4, 3.6.4.5, 3.6.4.6, 3.6.4.7, 3.6.4.8, 3.6.4.9, 3.6.4.10, 3.6.4.11, 3.6.1.- | - | -
ATP pyrophosphate-lyase (cyclizing) | ATP -> PPi + cAMP | cytosol | 4.6.1.1 | - | -
Adenosine 3',5'-phosphate 5'-nucleotidohydrolase | H2O + cAMP -> AMP | cytosol | 3.1.4.17 | - | -
ATP:AMP phosphotransferase | ATP + AMP <-> 2 ADP | cytosol | 2.7.4.3 | - | -
AMP phosphoribohydrolase | H2O + AMP <-> ribose-5-phosphate + Adenine | cytosol | 3.2.2.4 | - | -
AMP:pyrophosphate phosphoribosyltransferase | PRPP + Adenine -> PPi + AMP | cytosol | 2.4.2.7, 2.4.2.8 | - | -
Adenine aminohydrolase | H2O + H+ + Adenine -> NH3 + HYXN | cytosol | 3.5.4.2 | - | -
IMP:pyrophosphate phosphoribosyltransferase | PRPP + HYXN -> PPi + IMP | cytosol | 2.4.2.8 | - | -
Inosine 5'-monophosphate phosphohydrolase | H2O + IMP -> Phosphate + H+ + Inosine | cytosol | 3.1.3.5, 3.1.3.5 | - | -
Inosine ribohydrolase | H2O + Inosine <-> D-Ribose + HYXN | cytosol | 3.2.2.1, 3.2.2.2, 3.2.2.8 | - | -
Adenosine ribohydrolase | H2O + Adenosine <-> D-Ribose + Adenine | cytosol | 3.2.2.1, 3.2.2.7, 3.2.2.8 | - | -
Guanosine ribohydrolase | H2O + Guanosine <-> D-Ribose + Guanine | cytosol | 3.2.2.1, 3.2.2.8 | - | -
Xanthosine ribohydrolase | H2O + Xanthosine <-> D-Ribose + XAN | cytosol | 3.2.2.1, 3.2.2.8 | - | -
Xanthine:NAD+ oxidoreductase | H2O + NAD + HYXN <-> NADH + H+ + XAN | cytosol | 1.17.1.4, 1.1.1.204 | - | -
xanthine:NAD+ oxidoreductase | H2O + NAD + XAN -> NADH + H+ + Urate | cytosol | 1.17.1.4, 1.1.1.204 | - | -
XMP:pyrophosphate phosphoribosyltransferase | PRPP + XAN -> PPi + XMP | cytosol | 2.4.2.22, 2.4.2.8 | - | -
IMP:NAD+ oxidoreductase | H2O + NAD + IMP <-> NADH + H+ + XMP | cytosol | 1.1.1.205 | - | -
Xanthosine-5'-phosphate:ammonia ligase (AMP-forming) | ATP + NH3 + XMP <-> PPi + AMP + H+ + GMP | cytosol | 6.3.4.1, 6.3.5.2 | - | -
ATP:(d)GMP phosphotransferase | ATP + GMP <-> ADP + GDP | cytosol | 2.7.4.8 | - | -
Guanosine 5'-monophosphate phosphohydrolase | H2O + GMP -> Phosphate + H+ + Guanosine | cytosol | 3.1.3.5, 3.1.3.5 | - | -
guanosine:orthophosphate ribosyltransferase | Phosphate + H+ + Guanosine <-> Guanine + Ribose 1-phosphate | cytosol | 2.4.2.1, 2.4.2.15 | - | -
GMP:pyrophosphate phosphoribosyltransferase | PRPP + Guanine -> PPi + GMP | cytosol | 2.4.2.7, 2.4.2.8, 2.4.2.22 | - | -
Deoxyguanosine:orthophosphate ribosyltransferase | Phosphate + H+ + Deoxyguanosine <-> Guanine + deoxyribose-1-phosphate | cytosol | 2.4.2.1, 2.4.2.4 | - | -
Deoxyadenosine:orthophosphate ribosyltransferase | Phosphate + H+ + Deoxyadenosine <-> Adenine + deoxyribose-1-phosphate | cytosol | 2.4.2.1, 2.4.2.4 | - | -
Adenosine:orthophosphate ribosyltransferase | Phosphate + H+ + Adenosine <-> Adenine + Ribose 1-phosphate | cytosol | 2.4.2.1 | - | -
inosine:orthophosphate ribosyltransferase | Phosphate + H+ + Inosine <-> HYXN + Ribose 1-phosphate | cytosol | 2.4.2.1, 2.4.2.15 | - | -
Deoxyinosine:orthophosphate ribosyltransferase | Phosphate + H+ + Deoxyinosine <-> HYXN + deoxyribose-1-phosphate | cytosol | 2.4.2.1, 2.4.2.4 | - | -
Xanthosine:orthophosphate ribosyltransferase | Phosphate + H+ + Xanthosine <-> XAN + Ribose 1-phosphate | cytosol | 2.4.2.1 | - | -
Xanthosine-5'-phosphate:L-glutamine amido-ligase (AMP-forming) | H2O + ATP + L-Glutamine + XMP -> PPi + AMP + L-Glutamate + H+ + GMP | cytosol | 6.3.5.2 | - | -
Xanthosine 5'-phosphate phosphohydrolase | H2O + XMP -> Phosphate + H+ + Xanthosine | cytosol | 3.1.3.5, 3.1.3.5 | - | -
IMP 1,2-hydrolase (decyclizing) | H2O + IMP <-> FAICAR | cytosol | 3.5.4.10 | - | -
IMP:L-aspartate ligase (GDP-forming) | GTP + L-Aspartate + IMP <-> Phosphate + GDP + 2 H+ + Adenylosuccinate | cytosol | 6.3.4.4 | - | -
N6-(1,2-Dicarboxyethyl)AMP AMP-lyase | Adenylosuccinate <-> AMP + Fumarate | cytosol | 4.3.2.2 | - | -
1-(5'-Phosphoribosyl)-5-amino-4-(N-succinocarboxamide)-imidazole | SAICAR <-> Fumarate + AICAR | cytosol | 4.3.2.2 | - | -
10-Formyltetrahydrofolate:5'-phosphoribosyl-5-amino-4- | 10-Formyltetrahydrofolate + AICAR -> Tetrahydrofolate + FAICAR | cytosol | 2.1.2.3 | - | -
Adenosine 5'-monophosphate phosphohydrolase | H2O + AMP -> Phosphate + H+ + Adenosine | cytosol | 3.1.3.5, 3.1.3.5 | - | -
ATP:nucleoside-diphosphate phosphatransferase | ATP + GDP <-> ADP + GTP | cytosol | 2.7.4.6 | - | -
ATP:nucleoside-diphosphate phosphatransferase | ATP + NDP <-> ADP + NTP | cytosol | 2.7.4.6 | - | -
Guanosine 5'-triphosphate pyrophosphohydrolase | H2O + GTP -> PPi + GMP | cytosol | 3.6.1.8, 3.6.1.19 | - | -
ATP:GTP 3'-pyrophosphotransferase | ATP + GTP -> AMP + Guanosine 5'-triphosphate,3'-diphosphate | cytosol | 2.7.6.5 | - | -
Guanosine 3'-diphosphate 5'-triphosphate 5'-phosphohydrolase | H2O + Guanosine 5'-triphosphate,3'-diphosphate -> Phosphate + H+ + Guanosine 3',5'-bis(diphosphate) | cytosol | 3.6.1.11, 3.6.1.40 | - | -
GTP:pyruvate O2-phosphotransferase | GDP + Phosphoenolpyruvate -> Pyruvate + GTP | cytosol | 2.7.1.40 | - | -
GTP pyrophosphate-lyase (cyclizing) | GTP -> PPi + cGMP | cytosol | 4.6.1.1, 4.6.1.2 | - | -
ATP:adenylylsulfate 3'-phosphotransferase | ATP + APS -> ADP + 3-phosphoadenylylsulfate | cytosol | 2.7.1.25 | - | -
ATP:nucleoside-diphosphate phosphatransferase | ATP + IDP <-> ADP + ITP | cytosol | 2.7.4.6 | - | -
Inosine 5'-triphosphate pyrophosphohydrolase | H2O + ITP -> PPi + IMP | cytosol | 3.6.1.8, 3.6.1.19 | - | -
ADPribose ribophosphohydrolase | H2O + ADPribose -> AMP + ribose-5-phosphate | cytosol | 3.6.1.13 | - | -
5-Phosphoribosylamine:pyrophosphate phosphoribosyltransferase | H2O + L-Glutamine + PRPP -> PPi + L-Glutamate + 5-Phosphoribosylamine | cytosol | 2.4.2.14 | - | -
5-Phospho-D-ribosylamine:glycine ligase (ADP-forming) | ATP + Glycine + 5-Phosphoribosylamine -> ADP + Phosphate + H+ + GAR | cytosol | 6.3.4.13 | - | -
10-Formyltetrahydrofolate:5'-phosphoribosylglycinamide | 10-Formyltetrahydrofolate + GAR -> H+ + Tetrahydrofolate + N-Formyl-GAR | cytosol | 2.1.2.2 | - | -
5'-Phosphoribosylformylglycinamide:L-glutamine amido-ligase | H2O + ATP + L-Glutamine + N-Formyl-GAR -> ADP + Phosphate + L-Glutamate + H+ + 5'-Phosphoribosylformylglycinamidine | cytosol | 6.3.5.3 | - | -
2-(Formamido)-N1-(5-phosphoribosyl)acetamidine cyclo-ligase | ATP + 5'-Phosphoribosylformylglycinamidine <-> ADP + Phosphate + H+ + AIR | cytosol | 6.3.3.1 | - | -
allantoate amidinohydrolase (decarboxylating) | H2O + 2 H+ + Allantoate -> CO2 + NH3 + Ureidoglycine | cytosol | 3.5.3.9 | - | -
XTP pyrophosphohydrolase | H2O + XTP -> PPi + XMP | cytosol | 3.6.1.19 | - | -
ATP:nucleoside-diphosphate phosphatransferase | ATP + dIDP <-> ADP + dITP | cytosol | 2.7.4.6 | - | -
2'-Deoxyinosine-5'-triphosphate pyrophosphohydrolase | H2O + dITP -> PPi + dIMP | cytosol | 3.6.1.19 | - | -
2',3'-Cyclic AMP 3'-nucleotidohydrolase | H2O + 2',3'-Cyclic AMP -> 3'-AMP | cytosol | 3.1.4.16 | - | -
3'-Adenosine monophosphate phosphohydrolase | H2O + 3'-AMP -> Phosphate + H+ + Adenosine | cytosol | 3.1.3.6 | - | -
1-(5'-Phosphoribosyl)-5-amino-4-imidazolecarboxamide:pyrophosphate | PRPP + 5-Amino-4-imidazolecarboxyamide -> PPi + AICAR | cytosol | 2.4.2.7 | - | -
1-(5-Phosphoribosyl)-5-amino-4-carboxyimidazole:L-aspartate ligase | ATP + L-Aspartate + 5'-Phosphoribosyl-4-carboxy-5-aminoimidazole -> ADP + Phosphate + 2 H+ + SAICAR | cytosol | 6.3.2.6 | - | -
2',3'-Cyclic GMP 3'-nucleotidohydrolase | H2O + 2',3'-Cyclic GMP -> Gp | cytosol | 3.1.4.16 | - | -
Guanosine 3'-phosphate phosphohydrolase | H2O + Gp -> Phosphate + H+ + Guanosine | cytosol | 3.1.3.6 | - | -
5-carboxyamino-1-(5-phospho-D-ribosyl)imidazole carboxymutase | 5'-Phosphoribosyl-4-carboxy-5-aminoimidazole -> H+ + 5-phosphoribosyl-5-carboxyaminoimidazole | cytosol | 5.4.99.18 | - | -
Ribonucleotide reductase: GDP | GDP + trdrd -> H2O + dGDP + trdox | cytosol | 1.17.4.1 | - | -
ATP:nucleoside-diphosphate phosphatransferase | ATP + dGDP <-> ADP + dGTP | cytosol | 2.7.4.6 | - | -
2'-Deoxyguanosine 5'-triphosphate pyrophosphohydrolase | H2O + dGTP -> PPi + dGMP | cytosol | 3.6.1.19 | - | -
2'-Deoxyguanosine 5'-monophosphate phosphohydrolase | H2O + dGMP -> Phosphate + H+ + Deoxyguanosine | cytosol | 3.1.3.5, 3.1.3.5 | - | -
dGTP triphosphohydrolase | H+ + Deoxyguanosine + Triphosphate -> H2O + dGTP | cytosol | 3.1.5.1 | - | -
ATP:(d)GMP phosphotransferase | ATP + dGMP <-> ADP + dGDP | cytosol | 2.7.4.12, 2.7.4.8 | - | -
dATP:pyruvate O2-phosphotransferase | Phosphoenolpyruvate + dGDP -> Pyruvate + dGTP | cytosol | 2.7.1.40 | - | -
Ribonucleotide reductase: GTP | GTP + trdrd -> H2O + dGTP + trdox | cytosol | 1.17.4.2 | - | -

Subsystem: Purine metabolism